Aminosugar metabolism in Staphylococcus vitulinus F1028
Subsystem of AGORA2 Staphylococcus vitulinus F1028, a genome-scale metabolic model of Staphylococcus vitulinus F1028, version 2.01. It holds 15 reactions and 16 genes.

- N-acetylneuraminate => N-acetyl-D-mannosamine + Pyruvate in the cytosol. N-Acetylneuraminate lyase (EC 4.1.3.3), encoded by g.25042.CDS.1136 or g.25042.CDS.1136.
- N-acetyl-D-mannosamine + ATP => N-acetyl-D-mannosamine 6-phosphate(2-) + ADP + H+ in the cytosol. N-Acetyl-D-Mannosamine Kinase (EC 2.7.1.60), encoded by g.25042.CDS.1085.
- N-acetyl-D-mannosamine 6-phosphate(2-) <=> N-acetyl-D-glucosamine 6-phosphate(2-) in the cytosol. N-acetylmannosamine 6-phosphate epimerase (EC 5.1.3.9), encoded by g.25042.CDS.1250.
- N-acetyl-D-glucosamine 6-phosphate(2-) <=> N-Acetyl-D-glucosamine 1-phosphate in the cytosol. Phosphoacetylglucosamine Mutase (EC 5.4.2.3), encoded by g.25042.CDS.1416.
- N-Acetyl-D-glucosamine 1-phosphate + H+ + UTP => Diphosphate + UDP-N-acetyl-alpha-D-glucosamine(2-) in the cytosol. UDP-N-Acetylglucosamine Diphosphorylase (EC 2.7.7.23), encoded by 1167632.5.642_5_4.peg.
- UDP-N-acetyl-alpha-D-glucosamine(2-) <=> UDP-N-acetyl-D-mannosamine in the cytosol. UDP-N-acetylglucosamine 2-epimerase (EC 5.1.3.14), encoded by g.25042.CDS.835.
- UDP-N-acetyl-D-mannosamine + Undecaprenyl diphospho N-acetyl-glucosamine <=> N-Acetyl-beta-D-mannosaminyl-1,4-N-acetyl-D- glucosaminyldiphosphoundecaprenol + H+ + UDP in the cytosol. beta-1,4-N-acetylmannosaminyltransferase (EC 2.4.1.187), encoded by g.25042.CDS.269.
- H2O + UDP-N-acetyl-alpha-D-glucosamine(2-) <=> N-acetyl-D-mannosamine + H+ + UDP in the cytosol. UDP-N-acetyl-D-glucosamine 2-epimerase (Hydrolysis) (EC 3.2.1.183, 5.1.3.14, 5.1.3.7), encoded by g.25042.CDS.835.
- UDP-N-acetyl-alpha-D-glucosamine(2-) <=> UDP-N-acetyl-D-galactosamine(2-) in the cytosol. UDP-N-Acetylglucosamine 4-Epimerase (EC 5.1.3.7), encoded by g.25042.CDS.682 or g.25042.CDS.456.
- Phosphoenolpyruvate + UDP-N-acetyl-alpha-D-glucosamine(2-) <=> phosphate + UDP-N-acetyl-3-O-(1-carboxyvinyl)-D-glucosamine in the cytosol. UDP-N-acetylglucosamine 1-carboxyvinyltransferase (EC 2.5.1.7), encoded by g.25042.CDS.725 or g.25042.CDS.402.
- N-acetyl-D-glucosamine 6-phosphate(2-) + H2O => Acetate + D-Glucosamine 6-phosphate in the cytosol. N-Acetylglucosamine-6-Phosphate Deacetylase (EC 3.5.1.25), encoded by g.25042.CDS.2225.
- D-Glucosamine 6-phosphate + H2O => D-Fructose 6-phosphate + Ammonium in the cytosol. Glucosamine-6-Phosphate Deaminase (EC 3.5.99.6), encoded by g.25042.CDS.1222.
- D-Fructose 6-phosphate + L-glutamine => D-Glucosamine 6-phosphate + L-glutamate in the cytosol. Glutamine-Fructose-6-Phosphate Transaminase (EC 2.6.1.16), encoded by 1167632.5.2312.peg.
- CDPglucose => CDP-4-dehydro-6-deoxy-D-glucose + H2O in the cytosol. CDPglucose 4,6-hydro-lyase (EC 4.2.1.45), encoded by g.25042.CDS.851.
- ATP + D-Glucosamine => ADP + D-Glucosamine 6-phosphate + H+ in the cytosol. Hexokinase (D-Glucosamine:ATP) (EC 2.7.1.1, 2.7.1.8), encoded by g.25042.CDS.1992.